Organism: Capsella rubella
Source: PlantRegMap
Method: promoter scan with the factor's binding motif, no further support

Genes with the motif in their promoter (480):
Carubv10000036m.g Carubv10000094m.g Carubv10000097m.g Carubv10000107m.g Carubv10000134m.g Carubv10000202m.g Carubv10000275m.g Carubv10000277m.g Carubv10000302m.g Carubv10000321m.g Carubv10000364m.g Carubv10000395m.g Carubv10000406m.g Carubv10000407m.g Carubv10000413m.g Carubv10000483m.g Carubv10000633m.g Carubv10000686m.g Carubv10000696m.g Carubv10000826m.g Carubv10001093m.g Carubv10001257m.g Carubv10001260m.g Carubv10001332m.g Carubv10001379m.g
Carubv10001433m.g Carubv10001546m.g Carubv10001619m.g Carubv10001724m.g Carubv10001725m.g Carubv10001861m.g Carubv10001884m.g Carubv10001956m.g Carubv10001958m.g Carubv10002015m.g Carubv10002154m.g Carubv10002417m.g Carubv10002473m.g Carubv10002501m.g Carubv10002510m.g Carubv10002513m.g Carubv10002538m.g Carubv10002542m.g Carubv10002618m.g Carubv10002640m.g Carubv10002653m.g Carubv10002707m.g Carubv10002709m.g Carubv10002786m.g Carubv10002852m.g
Carubv10002862m.g Carubv10002883m.g Carubv10002938m.g Carubv10003014m.g Carubv10003079m.g Carubv10003107m.g Carubv10003159m.g Carubv10003208m.g Carubv10003255m.g Carubv10003269m.g Carubv10003271m.g Carubv10003313m.g Carubv10003329m.g Carubv10003380m.g Carubv10003495m.g Carubv10003656m.g Carubv10003781m.g Carubv10003823m.g Carubv10003846m.g Carubv10004290m.g Carubv10004324m.g Carubv10004406m.g Carubv10004475m.g Carubv10004478m.g Carubv10004686m.g
Carubv10004749m.g Carubv10005044m.g Carubv10005162m.g Carubv10005188m.g Carubv10005327m.g Carubv10005533m.g Carubv10005820m.g Carubv10005874m.g Carubv10005875m.g Carubv10006086m.g Carubv10006347m.g Carubv10006356m.g Carubv10006361m.g Carubv10006365m.g Carubv10006398m.g Carubv10006444m.g Carubv10006557m.g Carubv10006596m.g Carubv10006669m.g Carubv10006733m.g Carubv10006737m.g Carubv10006743m.g Carubv10006891m.g Carubv10006900m.g Carubv10006910m.g
Carubv10007000m.g Carubv10007020m.g Carubv10007123m.g Carubv10007181m.g Carubv10007208m.g Carubv10007265m.g Carubv10007276m.g Carubv10007326m.g Carubv10007360m.g Carubv10007361m.g Carubv10007390m.g Carubv10007426m.g Carubv10007455m.g Carubv10007494m.g Carubv10007503m.g Carubv10007596m.g Carubv10007619m.g Carubv10007630m.g Carubv10007714m.g Carubv10007718m.g Carubv10007730m.g Carubv10007796m.g Carubv10007814m.g Carubv10007935m.g Carubv10007940m.g
Carubv10007966m.g Carubv10008000m.g Carubv10008027m.g Carubv10008034m.g Carubv10008126m.g Carubv10008162m.g Carubv10008198m.g Carubv10008209m.g Carubv10008216m.g Carubv10008398m.g Carubv10008428m.g Carubv10008521m.g Carubv10008660m.g Carubv10008692m.g Carubv10008911m.g Carubv10009086m.g Carubv10009175m.g Carubv10009430m.g Carubv10009656m.g Carubv10009769m.g Carubv10009865m.g Carubv10009896m.g Carubv10010097m.g Carubv10010195m.g Carubv10010213m.g
Carubv10010352m.g Carubv10010376m.g Carubv10010494m.g Carubv10010521m.g Carubv10010672m.g Carubv10010793m.g Carubv10010845m.g Carubv10010852m.g Carubv10010854m.g Carubv10010864m.g Carubv10010890m.g Carubv10010955m.g Carubv10011000m.g Carubv10011020m.g Carubv10011047m.g Carubv10011108m.g Carubv10011166m.g Carubv10011328m.g Carubv10011389m.g Carubv10011403m.g Carubv10011600m.g Carubv10011651m.g Carubv10011708m.g Carubv10011731m.g Carubv10011767m.g
Carubv10011795m.g Carubv10011825m.g Carubv10011866m.g Carubv10011892m.g Carubv10011909m.g Carubv10011996m.g Carubv10011997m.g Carubv10012005m.g Carubv10012019m.g Carubv10012022m.g Carubv10012028m.g Carubv10012044m.g Carubv10012045m.g Carubv10012068m.g Carubv10012220m.g Carubv10012323m.g Carubv10012388m.g Carubv10012493m.g Carubv10012503m.g Carubv10012589m.g Carubv10012615m.g Carubv10012969m.g Carubv10013238m.g Carubv10013239m.g Carubv10013345m.g
Carubv10013636m.g Carubv10013680m.g Carubv10013806m.g Carubv10013822m.g Carubv10013949m.g Carubv10014076m.g Carubv10014123m.g Carubv10014540m.g Carubv10014636m.g Carubv10014707m.g Carubv10014799m.g Carubv10014871m.g Carubv10014941m.g Carubv10015018m.g Carubv10015071m.g Carubv10015086m.g Carubv10015090m.g Carubv10015148m.g Carubv10015166m.g Carubv10015205m.g Carubv10015278m.g Carubv10015320m.g Carubv10015333m.g Carubv10015354m.g Carubv10015447m.g
Carubv10015472m.g Carubv10015482m.g Carubv10015526m.g Carubv10015536m.g Carubv10015549m.g Carubv10015757m.g Carubv10015893m.g Carubv10016081m.g Carubv10016089m.g Carubv10016103m.g Carubv10016137m.g Carubv10016139m.g Carubv10016186m.g Carubv10016193m.g Carubv10016207m.g Carubv10016231m.g Carubv10016265m.g Carubv10016290m.g Carubv10016313m.g Carubv10016380m.g Carubv10016428m.g Carubv10016439m.g Carubv10016548m.g Carubv10016627m.g Carubv10016809m.g
Carubv10016848m.g Carubv10016995m.g Carubv10017023m.g Carubv10017064m.g Carubv10017182m.g Carubv10017312m.g Carubv10017355m.g Carubv10017684m.g Carubv10017806m.g Carubv10017807m.g Carubv10017851m.g Carubv10018085m.g Carubv10018094m.g Carubv10018098m.g Carubv10018142m.g Carubv10018156m.g Carubv10018255m.g Carubv10018347m.g Carubv10018409m.g Carubv10018421m.g Carubv10018461m.g Carubv10018513m.g Carubv10018573m.g Carubv10018606m.g Carubv10018669m.g
Carubv10018683m.g Carubv10018707m.g Carubv10018730m.g Carubv10018774m.g Carubv10018792m.g Carubv10018859m.g Carubv10018892m.g Carubv10018909m.g Carubv10018911m.g Carubv10018937m.g Carubv10018959m.g Carubv10018988m.g Carubv10019010m.g Carubv10019068m.g Carubv10019151m.g Carubv10019160m.g Carubv10019205m.g Carubv10019215m.g Carubv10019233m.g Carubv10019307m.g Carubv10019340m.g Carubv10019392m.g Carubv10019439m.g Carubv10019443m.g Carubv10019456m.g
Carubv10019509m.g Carubv10019525m.g Carubv10019555m.g Carubv10019579m.g Carubv10019593m.g Carubv10019609m.g Carubv10019619m.g Carubv10019667m.g Carubv10020210m.g Carubv10020263m.g Carubv10020418m.g Carubv10020509m.g Carubv10020916m.g Carubv10020976m.g Carubv10020982m.g Carubv10020986m.g Carubv10021024m.g Carubv10021196m.g Carubv10021235m.g Carubv10021242m.g Carubv10021298m.g Carubv10021338m.g Carubv10021514m.g Carubv10021535m.g Carubv10021547m.g
Carubv10021645m.g Carubv10021677m.g Carubv10021695m.g Carubv10021726m.g Carubv10021738m.g Carubv10021749m.g Carubv10021750m.g Carubv10021790m.g Carubv10021825m.g Carubv10021913m.g Carubv10021944m.g Carubv10022017m.g Carubv10022051m.g Carubv10022117m.g Carubv10022155m.g Carubv10022157m.g Carubv10022194m.g Carubv10022270m.g Carubv10022282m.g Carubv10022323m.g Carubv10022396m.g Carubv10022437m.g Carubv10022462m.g Carubv10022465m.g Carubv10022467m.g
Carubv10022480m.g Carubv10022497m.g Carubv10022666m.g Carubv10022838m.g Carubv10022891m.g Carubv10023017m.g Carubv10023041m.g Carubv10023055m.g Carubv10023153m.g Carubv10023212m.g Carubv10023305m.g Carubv10023372m.g Carubv10023410m.g Carubv10023473m.g Carubv10023640m.g Carubv10023777m.g Carubv10023871m.g Carubv10023934m.g Carubv10024091m.g Carubv10024194m.g Carubv10024199m.g Carubv10024209m.g Carubv10024333m.g Carubv10024419m.g Carubv10024450m.g
Carubv10024453m.g Carubv10024454m.g Carubv10024475m.g Carubv10024477m.g Carubv10024529m.g Carubv10024543m.g Carubv10024561m.g Carubv10024581m.g Carubv10024634m.g Carubv10024641m.g Carubv10024653m.g Carubv10024685m.g Carubv10024711m.g Carubv10024712m.g Carubv10024740m.g Carubv10024760m.g Carubv10024777m.g Carubv10024816m.g Carubv10024856m.g Carubv10024910m.g Carubv10024918m.g Carubv10024943m.g Carubv10024982m.g Carubv10025030m.g Carubv10025052m.g
Carubv10025058m.g Carubv10025065m.g Carubv10025103m.g Carubv10025126m.g Carubv10025228m.g Carubv10025270m.g Carubv10025314m.g Carubv10025356m.g Carubv10025389m.g Carubv10025392m.g Carubv10025409m.g Carubv10025419m.g Carubv10025421m.g Carubv10025440m.g Carubv10025453m.g Carubv10025455m.g Carubv10025489m.g Carubv10025492m.g Carubv10025499m.g Carubv10025585m.g Carubv10025661m.g Carubv10025666m.g Carubv10025686m.g Carubv10025803m.g Carubv10025820m.g
Carubv10025882m.g Carubv10026029m.g Carubv10026043m.g Carubv10026169m.g Carubv10026182m.g Carubv10026351m.g Carubv10026359m.g Carubv10026366m.g Carubv10026422m.g Carubv10026424m.g Carubv10026445m.g Carubv10026657m.g Carubv10026694m.g Carubv10026878m.g Carubv10026893m.g Carubv10026976m.g Carubv10027271m.g Carubv10027455m.g Carubv10027469m.g Carubv10027539m.g Carubv10027568m.g Carubv10027596m.g Carubv10027605m.g Carubv10027673m.g Carubv10027685m.g
Carubv10027695m.g Carubv10027698m.g Carubv10027709m.g Carubv10027740m.g Carubv10027781m.g Carubv10027789m.g Carubv10027911m.g Carubv10027918m.g Carubv10027922m.g Carubv10027931m.g Carubv10027933m.g Carubv10028002m.g Carubv10028010m.g Carubv10028030m.g Carubv10028036m.g Carubv10028071m.g Carubv10028076m.g Carubv10028117m.g Carubv10028159m.g Carubv10028192m.g Carubv10028268m.g Carubv10028335m.g Carubv10028346m.g Carubv10028542m.g Carubv10028578m.g
Carubv10028637m.g Carubv10028643m.g Carubv10028650m.g Carubv10028667m.g Carubv10028671m.g

Regulon: Carubv10014118m.g targets
